Recycling of eIF2:GDP

Organism: Canis familiaris
Source: Reactome R-CFA-72731

Inferred computationally, by protein orthology, from the curated human pathway; names of forms and residue numbers follow that pathway's proteins.

Parent pathway: Cap-dependent Translation Initiation

PMID: 7063012

Steps in order:

1. Formation of eIF2:GDP:eIF2B intermediate
Reaction: eIF2B subunits complex + eIF2:GDP => eIF2:GDP: eIF2B
Compartment: cytosol
Where:
  eIF2B subunits complex = complex of EIF2B1, EIF2B4, EIF2B5, EIF2B2, EIF2B3
  eIF2:GDP = complex of EIF2S1:EIF2S2:EIF2S3, GDP
  EIF2S1:EIF2S2:EIF2S3 = complex of EIF2S2, EIF2S1, Homologues of EIF2S3
  Homologues of EIF2S3 = any of LOC119868749, EIF2S3
  eIF2:GDP: eIF2B = complex of EIF2S1:EIF2S2:EIF2S3, GDP, eIF2B subunits complex
PMID: 2491852, 3356695
Follows, from another pathway: eIF2:GTP is hydrolyzed, eIFs are released (in GTP hydrolysis and joining of the 60S ribosomal subunit)
Leads to: step 2

2. eIF2 activation
Reaction: eIF2:GDP: eIF2B + GTP => GDP + eIF2B subunits complex + eIF2:GTP
Compartment: cytosol
Catalysed by: eIF2B subunits complex, translation initiation factor activity
Where:
  eIF2:GTP = complex of EIF2S1:EIF2S2:EIF2S3, GTP
PMID: 2491852, 3356695
Leads on, in another pathway, to: Met-tRNAi binds to eIF2:GTP to form the ternary complex (in Formation of the ternary complex, and subsequently, the 43S complex)

Genes (9): EIF2B1, EIF2B2, EIF2B3, EIF2B4, EIF2B5, EIF2S1, EIF2S2, EIF2S3, LOC119868749